L-arginine biosynthesis in Halorubrum kocurii JCM 14978

Class: Amino-acid biosynthesis. Proteins placed by automatic annotation (unreviewed entries).

Sub-pathway: carbamoyl phosphate from bicarbonate
Step 1 of 1: carbamoyl-phosphate synthase (glutamine-hydrolyzing) (EC 6.3.5.5). Genes: carA (C468_04197, M0PD26)
  hydrogencarbonate + L-glutamine + 2 ATP + H2O = carbamoyl phosphate + L-glutamate + 2 ADP + phosphate + 2 H(+) [RHEA:18633]
  L-glutamine + H2O = L-glutamate + NH4(+) [RHEA:15889]
Step 1 of 1: carbamoyl-phosphate synthase (glutamine-hydrolyzing) (EC 6.3.5.5); carbamoyl-phosphate synthase (ammonia) (EC 6.3.4.16). Genes: carB (C468_08399, M0P3T6)
  hydrogencarbonate + L-glutamine + 2 ATP + H2O = carbamoyl phosphate + L-glutamate + 2 ADP + phosphate + 2 H(+) [RHEA:18633]
  hydrogencarbonate + NH4(+) + 2 ATP = carbamoyl phosphate + 2 ADP + phosphate + 2 H(+) [RHEA:18029]

Sub-pathway: L-arginine from L-ornithine and carbamoyl phosphate
Step 2 of 3: argininosuccinate synthase (EC 6.3.4.5). Genes: argG (C468_02751, M0PCX1)
  L-citrulline + L-aspartate + ATP = 2-(N(omega)-L-arginino)succinate + AMP + diphosphate + H(+) [RHEA:10932]
Step 3 of 3: argininosuccinate lyase (EC 4.3.2.1). Genes: argH (C468_02756, M0PCK4)
  2-(N(omega)-L-arginino)succinate = fumarate + L-arginine [RHEA:24020]

Not placed at a step:
Member: [amino-group carrier protein]-L-2-aminoadipate 6-kinase (EC 2.7.2.17); [amino-group carrier protein]-L-glutamate 6-kinase (EC 2.7.2.19). Genes: lysZ (C468_02776, M0PCX7)
  [amino-group carrier protein]-C-terminal-N-(1,4-dicarboxybutan-1-yl)-L-glutamine + ATP = [amino-group carrier protein]-C-terminal-N-(1-carboxy-5-phosphooxy-5-oxopentan-1-yl)-L-glutamine + ADP [RHEA:41944]
  [amino-group carrier protein]-C-terminal-gamma-(L-glutamyl)-L-glutamate + ATP = [amino-group carrier protein]-C-terminal-gamma-(5-phospho-L-glutamyl)-L-glutamate + ADP [RHEA:52632]
Member: [amino group carrier protein]-gamma-(L-lysyl)-L-glutamate aminotransferase (EC 2.6.1.118); [amino-group carrier protein]-gamma-(L-ornithyl)-L-glutamate aminotransferase (EC 2.6.1.124). Genes: lysJ (C468_02781, M0PCK9)
  [amino-group carrier protein]-C-terminal-gamma-(L-lysyl)-L-glutamate + 2-oxoglutarate = [amino-group carrier protein]-C-terminal-N-(1-carboxy-5-oxopentan-1-yl)-L-glutamine + L-glutamate [RHEA:41952]
  [amino-group carrier protein]-C-terminal-gamma-(L-ornithyl)-L-glutamate + 2-oxoglutarate = [amino-group carrier protein]-C-terminal-gamma-(L-glutamyl-5-semialdehyde)-L-glutamate + L-glutamate [RHEA:52672]
Member: [amino group carrier protein]-lysine hydrolase (EC 3.5.1.130); [amino group carrier protein]-ornithine hydrolase (EC 3.5.1.132). Genes: lysK (C468_02786, M0PDD2)
  [amino-group carrier protein]-C-terminal-gamma-(L-lysyl)-L-glutamate + H2O = [amino-group carrier protein]-C-terminal-L-glutamate + L-lysine [RHEA:48684]
  [amino-group carrier protein]-C-terminal-gamma-(L-ornithyl)-L-glutamate + H2O = [amino-group carrier protein]-C-terminal-L-glutamate + L-ornithine [RHEA:52676]
Member: [amino-group carrier protein]-5-phospho-L-glutamate reductase (EC 1.2.1.106); [amino-group carrier protein]-6-phospho-L-2-aminoadipate reductase (EC 1.2.1.103). Genes: argC (C468_02771, M0PGI1)
  [amino-group carrier protein]-C-terminal-gamma-(L-glutamyl-5-semialdehyde)-L-glutamate + phosphate + NADP(+) = [amino-group carrier protein]-C-terminal-gamma-(5-phospho-L-glutamyl)-L-glutamate + NADPH + H(+) [RHEA:52668]
  [amino-group carrier protein]-C-terminal-N-(1-carboxy-5-oxopentan-1-yl)-L-glutamine + phosphate + NADP(+) = [amino-group carrier protein]-C-terminal-N-(1-carboxy-5-phosphooxy-5-oxopentan-1-yl)-L-glutamine + NADPH + H(+) [RHEA:41948]
